AGORA2 Proteus vulgaris FDAARGOS 556: Lipopolysaccharide biosynthesis
Organism: Proteus vulgaris FDAARGOS 556
30 reactions and 21 genes.
Reactions are grouped by the subsystem they have in other AGORA2 strains.

reaction | equation | compartment | EC | gene rule | PMID
KDOPSr: 3-deoxy-D-manno-octulosonic-acid 8-phosphate synthease, reversible | D-Arabinose 5-phosphate + Water + Phosphoenolpyruvate <=> 3-Deoxy-D-manno-octulosonate 8-phosphate + hydrogenphosphate | cytoplasm | 2.5.1.55 | Proteus_vulgaris_FDAARGOS_556__.RAST.CDS.1566 | -
KDOPP: 3-deoxy-manno-octulosonate-8-phosphatase | Water + 3-Deoxy-D-manno-octulosonate 8-phosphate => 3-Deoxy-D-manno-2-octulosonate + hydrogenphosphate | cytoplasm | 3.1.3.45 | Proteus_vulgaris_FDAARGOS_556__.RAST.CDS.65 | -
KDOCT2: 3-deoxy-manno-octulosonate cytidylyltransferase | CTP + 3-Deoxy-D-manno-2-octulosonate => CMP-3-deoxy-D-manno-octulosonate + Diphosphate | cytoplasm | 2.7.7.38 | Proteus_vulgaris_FDAARGOS_556__.RAST.CDS.767 | -
CDOSKT: 3-deoxy-D-manno-octulosonic acid transferase | CMP-3-deoxy-D-manno-octulosonate + KDO-lipid IV(A) <=> CMP + proton + KDO(2)-lipid IV(A) | cytoplasm | 2.4.99.13 | Proteus_vulgaris_FDAARGOS_556__.RAST.CDS.3491 | -
EDTXS1: Endotoxin Synthesis (lauroyl transferase) | Dodecanoyl-ACP (n-C12:0ACP) + KDO(2)-lipid IV(A) => acyl carrier protein + KDO(2)-lipid IV(A) with laurate | cytoplasm | 2.3.1.- | Proteus_vulgaris_FDAARGOS_556__.RAST.CDS.823 or Proteus_vulgaris_FDAARGOS_556__.RAST.CDS.1532 or Proteus_vulgaris_FDAARGOS_556__.RAST.CDS.2129 | -
EDTXS2: Endotoxin Synthesis (myristoyl transferase) | KDO(2)-lipid IV(A) with laurate + Myristoyl-ACP (n-C14:0ACP) => acyl carrier protein + KDO(2)-lipid (A) | cytoplasm | 2.3.1.- | - | -
HEPT1: heptosyltransferase I (LPS core synthesis) | ADP-L-glycero-D-manno-heptose + KDO(2)-lipid (A) => ADP + proton + heptosyl-kdo2-lipidA | cytoplasm | 2.4.1.- | Proteus_vulgaris_FDAARGOS_556__.RAST.CDS.3499 | -
HEPT2: heptosyltransferase II (LPS core synthesis) | ADP-L-glycero-D-manno-heptose + heptosyl-kdo2-lipidA => ADP + proton + heptosyl-heptosyl-kdo2-lipidA | cytoplasm | 2.4.1.- | Proteus_vulgaris_FDAARGOS_556__.RAST.CDS.3484 or Proteus_vulgaris_FDAARGOS_556__.RAST.CDS.1679 or Proteus_vulgaris_FDAARGOS_556__.RAST.CDS.3500 or Proteus_vulgaris_FDAARGOS_556__.RAST.CDS.3496 | -
HEPK1: LPS heptose kinase I (LPS core synthesis) | ATP + heptosyl-heptosyl-kdo2-lipidA => ADP + proton + phospho-heptosyl-heptosyl-kdo2-lipidA | cytoplasm | 2.7.1.166 | - | -
HEPT3: heptosyltransferase III (LPS core synthesis) | ADP-L-glycero-D-manno-heptose + phospho-heptosyl-heptosyl-kdo2-lipidA => ADP + proton + heptosyl-phospho-heptosyl-heptosyl-kdo2-lipidA | cytoplasm | 2.4.1.- | Proteus_vulgaris_FDAARGOS_556__.RAST.CDS.3492 | -
HEPK2: LPS heptose kinase II (LPS core synthesis) | ATP + heptosyl-phospho-heptosyl-heptosyl-kdo2-lipidA => ADP + proton + phospho-heptosyl-phospho-heptosyl-heptosyl-kdo2-lipidA | cytoplasm | 2.7.1.167 | - | -
MOAT3C: 3-deoxy-D-manno-octulosonic acid transferase III (LPS core biosynthesis) | CMP-3-deoxy-D-manno-octulosonate + phospho-heptosyl-phospho-heptosyl-heptosyl-kdo2-lipidA => CMP + proton + kdo-phospho-heptosyl-phospho-heptosyl-heptosyl-kdo2-lipidA | cytoplasm | 2.4.99.12 | - | -
RHAT1: rhamnosyltransferase I (LPS core biosynthesis) | dTDP-L-rhamnose + kdo-phospho-heptosyl-phospho-heptosyl-heptosyl-kdo2-lipidA => dTDP + proton + inner core oligosaccharide lipid A (E coli) | cytoplasm | 2.4.1.- | - | -
GLCTR1: glucosyltransferase I (LPS core synthesis) | inner core oligosaccharide lipid A (E coli) + UDPglucose => glucosyl-inner core oligosaccharide lipid A + proton + UDP | cytoplasm | 2.4.1.- | Proteus_vulgaris_FDAARGOS_556__.RAST.CDS.3493 | -
GALT1: galactosyltransferase I (LPS core synthesis) | glucosyl-inner core oligosaccharide lipid A + UDPglucose => galactosyl-glucosyl-inner core oligosaccharide lipid A + proton + UDP | cytoplasm | 2.4.1.- | - | -
GLCTR2: glucosyltransferase II (LPS core synthesis) | galactosyl-glucosyl-inner core oligosaccharide lipid A + UDPglucose => glucosyl-galactosyl-glucosyl-inner core oligosaccharide lipid A + proton + UDP | cytoplasm | 2.4.1.- | - | -
GLCTR3: glucosyltransferase III (LPS core synthesis) | glucosyl-galactosyl-glucosyl-inner core oligosaccharide lipid A + UDPglucose => glucosyl-glucosyl-galactosyl-glucosyl-inner core oligosaccharide lipid A + proton + UDP | cytoplasm | 2.4.1.- | - | -
HEPT4: heptosyltransferase IV (LPS core synthesis) | ADP-L-glycero-D-manno-heptose + glucosyl-glucosyl-galactosyl-glucosyl-inner core oligosaccharide lipid A => ADP + core oligosaccharide lipid A + proton | cytoplasm | 2.4.1.56 | - | -
MOAT: 3-deoxy-D-manno-octulosonic acid transferase | CMP-3-deoxy-D-manno-octulosonate + 2,3,23-Tetrakis(beta-hydroxymyristoyl)-D-glucosaminyl-1,6-beta-D-glucosamine 1,4-bisphosphate => CMP + proton + KDO-lipid IV(A) | cytoplasm | 2.4.99.12 | Proteus_vulgaris_FDAARGOS_556__.RAST.CDS.3491 | -
S7PIr: sedoheptulose 7-phosphate isomerase (reversible) | Sedoheptulose 7-phosphate <=> D-Glycero-D-manno-heptose 7-phosphate | cytoplasm | 5.3.1.- | - | -
GMHEPK: D-glycero-D-manno-heptose 7-phosphate kinase | ATP + D-Glycero-D-manno-heptose 7-phosphate => ADP + D-Glycero-D-manno-heptose 1,7-bisphosphate + proton | cytoplasm | 2.7.1.167, 2.7.7.70 | - | -
GMHEPPA: D-glycero-D-manno-heptose 1,7-bisphosphate phosphatase | D-Glycero-D-manno-heptose 1,7-bisphosphate + Water => D-Glycero-D-manno-heptose 1-phosphate + hydrogenphosphate | cytoplasm | 3.1.3.82, 3.1.3.83 | Proteus_vulgaris_FDAARGOS_556__.RAST.CDS.2699 | -
GMHEPAT: D-glycero-D-manno-hepose 1-phosphate adenyltransferase | ATP + D-Glycero-D-manno-heptose 1-phosphate + proton => ADP-D-glycero-D-manno-heptose + Diphosphate | cytoplasm | 2.7.1.167, 2.7.7.70 | - | -
AGMHE: ADP-D-glycero-D-manno-heptose epimerase | ADP-D-glycero-D-manno-heptose => ADP-L-glycero-D-manno-heptose | cytoplasm | 5.1.3.20 | Proteus_vulgaris_FDAARGOS_556__.RAST.CDS.3501 | -
TDPDRRr: dTDP-4-dehydrorhamnose reductase, reversible | dTDP-4-dehydro-6-deoxy-L-mannose(2-) + proton + Nicotinamide adenine dinucleotide phosphate - reduced <=> dTDP-L-rhamnose + Nicotinamide adenine dinucleotide phosphate | cytoplasm | 1.1.1.133 | - | -
UHGADA: UDP-3-O-acetylglucosamine deacetylase | Water + UDP-3-O-(3-hydroxytetradecanoyl)-N-acetylglucosamine => Acetate + UDP-3-O-(3-hydroxytetradecanoyl)-D-glucosamine | cytoplasm | 3.5.1.108 | Proteus_vulgaris_FDAARGOS_556__.RAST.CDS.2501 | -
U23GAAT: UDP-3-O-(3-hydroxymyristoyl)glucosamine acyltransferase | (R)-3-Hydroxytetradecanoyl-[acyl-carrier protein] + UDP-3-O-(3-hydroxytetradecanoyl)-D-glucosamine => acyl carrier protein + proton + UDP-2,3-bis(3-hydroxytetradecanoyl)glucosamine | cytoplasm | 2.3.1.191 | Proteus_vulgaris_FDAARGOS_556__.RAST.CDS.2716 | -
LPADSS: Lipid A disaccaride synthase | 2,3-Bis(3-hydroxytetradecanoyl)-beta-D-glucosaminyl 1-phosphate + UDP-2,3-bis(3-hydroxytetradecanoyl)glucosamine => proton + Lipid A Disaccharide + UDP | cytoplasm | 2.4.1.182 | Proteus_vulgaris_FDAARGOS_556__.RAST.CDS.2713 | -
TDSK: Tetraacyldisaccharide 4kinase | ATP + Lipid A Disaccharide => ADP + proton + 2,3,23-Tetrakis(beta-hydroxymyristoyl)-D-glucosaminyl-1,6-beta-D-glucosamine 1,4-bisphosphate | cytoplasm | 2.7.1.130 | Proteus_vulgaris_FDAARGOS_556__.RAST.CDS.764 | -
USHD: UDP-sugar hydrolase | Water + UDP-2,3-bis(3-hydroxytetradecanoyl)glucosamine => 2 proton + 2,3-Bis(3-hydroxytetradecanoyl)-beta-D-glucosaminyl 1-phosphate + UMP | cytoplasm | 3.6.1.45 | Proteus_vulgaris_FDAARGOS_556__.RAST.CDS.2612 | -